A KEGG organism pathway
Organism: Ursus americanus (American black bear) (Eukaryotes > Animals > Mammals > Carnivora)
The steps and any description are KEGG's general ones. This genome's genes are matched to them by orthology.

Genes
- 123780012: C-C chemokine receptor type 5 [K04180]
- CXCR4 (123782571): C-X-C chemokine receptor type 4 [K04189]
- CD4 (123781683): T-cell surface glycoprotein CD4 isoform X1 [K06454]
- CD209 (123777585): CD209 antigen isoform X1 [K06563]

This pathway is Virion - Human immunodeficiency virus - Ursus americanus (American black bear).
KEGG pathway uar03260
Class: Genetic Information Processing > Information processing in viruses
